Proline biosynthesis in Devriesea agamarum IMP2

Genome GCF_900070355.1 (Actinomycetota); 4 of 4 orthologous groups present.

- ProB, Glutamate 5-kinase (COG0263; EC 2.7.2.11): BN1724_RS03145 (WP_058234201.1, 390 aa)
- ProA, Gamma-glutamyl phosphate reductase (COG0014; EC 1.2.1.41): BN1724_RS03135 (WP_058235722.1, 450 aa)
- ProC, Pyrroline-5-carboxylate reductase (COG0345; EC 1.5.1.2): BN1724_RS06940 (WP_058234770.1, 281 aa)
- OCDMu, Ornithine cyclodeaminase (COG2423; EC 4.3.1.12): BN1724_RS04325 (WP_058234378.1, 327 aa), BN1724_RS08985 (WP_084252925.1, 393 aa)
